A KEGG organism pathway
Organism: Hymenobacter sp. PAMC 26628 (Prokaryotes > Bacteria > Bacteroidota > Hymenobacter)
The steps and any description are KEGG's general ones. This genome's genes are matched to them by orthology.

[Interactions and regulation (reference wiring, genes placed by orthology)]
- AXW84_15110 [nagZ] indirectly inhibits AXW84_14535 [blaI] group (AXW84_14535 [blaI], AXW84_16365 [blaI], AXW84_17730 [blaI], AXW84_22660 [blaI]).
- beta-Lactam antibiotics inhibits AXW84_16520 [mrcA]/AXW84_19425 [mrcA], AXW84_03220 [mrdA]/AXW84_17675 [mrdA] and the complex of AXW84_05235 [acrB] group (AXW84_05235 [acrB], AXW84_06180 [acrB], AXW84_12860 [acrB], AXW84_13210 [acrB], AXW84_19690 [acrB], AXW84_20880 [acrB], AXW84_21740 [acrB]) + AXW84_04925 [acrA] group (AXW84_04925 [acrA], AXW84_05240 [acrA], AXW84_06175 [acrA], AXW84_12970 [acrA], AXW84_13215 [acrA], AXW84_19685 [acrA], AXW84_20875 [acrA], AXW84_21735 [acrA]) + AXW84_04930 [tolC] group (AXW84_04930 [tolC], AXW84_05230 [tolC], AXW84_07830 [tolC], AXW84_09205 [tolC], AXW84_19070 [tolC], AXW84_19230 [tolC], AXW84_19695 [tolC], AXW84_20775 [tolC], AXW84_21745 [tolC], AXW84_06185 [oprM], AXW84_13205 [oprM], AXW84_20885 [oprM]).
- beta-Lactam antibiotics activates AXW84_16360 [blaR1]/AXW84_17725 [blaR1]/AXW84_22665 [blaR1].
- AXW84_16360 [blaR1]/AXW84_17725 [blaR1]/AXW84_22665 [blaR1] inhibits AXW84_14535 [blaI] group.

[Genes]
- AXW84_15110: serine hydrolase [K01207; EC 3.2.1.52]
- AXW84_16360: hypothetical protein [K02172]
- AXW84_17725: hypothetical protein [K02172]
- AXW84_22665: hypothetical protein [K02172]
- AXW84_14535: CopY family transcriptional repressor [K02171]
- AXW84_16365: transcriptional regulator [K02171]
- AXW84_17730: transcriptional regulator [K02171]
- AXW84_22660: transcriptional regulator [K02171]
- AXW84_04925: efflux transporter periplasmic adaptor subunit [K03585]
- AXW84_05240: efflux transporter periplasmic adaptor subunit [K03585]
- AXW84_06175: efflux transporter periplasmic adaptor subunit [K03585]
- AXW84_12970: hypothetical protein [K03585]
- AXW84_13215: efflux transporter periplasmic adaptor subunit [K03585]
- AXW84_19685: efflux transporter periplasmic adaptor subunit [K03585]
- AXW84_20875: hypothetical protein [K03585]
- AXW84_21735: hypothetical protein [K03585]
- AXW84_05235: acriflavin resistance protein [K18138]
- AXW84_06180: multidrug transporter AcrB [K18138]
- AXW84_12860: acriflavine resistance protein B [K18138]
- AXW84_13210: multidrug transporter AcrB [K18138]
- AXW84_19690: acriflavin resistance protein [K18138]
- AXW84_20880: multidrug transporter AcrB [K18138]
- AXW84_21740: hypothetical protein [K18138]
- AXW84_06185: hypothetical protein [K18139]
- AXW84_13205: RND transporter [K18139]
- AXW84_20885: RND transporter [K18139]
- AXW84_04930: hypothetical protein [K12340]
- AXW84_05230: hypothetical protein [K12340]
- AXW84_07830: hypothetical protein [K12340]
- AXW84_09205: hypothetical protein [K12340]
- AXW84_19070: hypothetical protein [K12340]
- AXW84_19230: hypothetical protein [K12340]
- AXW84_19695: hypothetical protein [K12340]
- AXW84_20775: hypothetical protein [K12340]
- AXW84_21745: hypothetical protein [K12340]
- AXW84_16520: transglycosylase [K05366; EC 2.4.99.28, 3.4.16.4]
- AXW84_19425: transglycosylase [K05366; EC 2.4.99.28, 3.4.16.4]
- AXW84_03220: peptidoglycan glycosyltransferase [K05515; EC 3.4.16.4]
- AXW84_17675: hypothetical protein [K05515; EC 3.4.16.4]

The pathway described above: beta-Lactam resistance - Hymenobacter sp. PAMC 26628
KEGG pathway hyz01501
Class: Human Diseases > Drug resistance: antimicrobial

The beta-lactam antibiotics are the most widely used group of antibiotics, which exert their effect by interfering with the structural crosslinking of peptidoglycans in bacterial cell walls. Over the past decades, a rapid increase in the number of beta-lactam-resistant clinical isolates is observed. Bacterial resistance to beta-lactam antibiotics can be achieved by any of the following strategies: producing inactivating enzymes called beta-lactamases, altering the beta-lactam targets of penicillin-binding proteins (PBPs), reducing transport of beta-lactams into the periplasmic space via changes in porins, and using the mechanisms for exclusion of beta-lactams by way of efflux pumps. Resistance may result from intrinsic properties of organisms, through gene mutations, and through plasmid- and transposon-specified genes.
